Trehalose biosynthesis in Cryobacterium tagatosivorans

Class: Glycan biosynthesis. Proteins placed by automatic annotation (unreviewed entries).

Other members. Genes: treZ (E3O23_09760, A0A4R8UET6)
